Target: CLPSL2
Organism: Homo sapiens
Evidence: text mining, prediction, high-throughput screens or automatic expansion of pathway diagrams; not curated as such by hand
Identifier: Q6UWE3
Protein name: Colipase-like protein 2

Text-mined or predicted regulation:
Transcription factors without a cited paper, each regulates transcription of CLPSL2: CEBPA, EGR1, ESR1, MITF, TFAP2C [PAZAR, DoRothEA confidence D]

Intercellular roles and location: ecm, secreted